Tetrahydrofolate biosynthesis in Shewanella fodinae

Class: Cofactor biosynthesis. Proteins placed by automatic annotation (unreviewed entries).

Sub-pathway: 2-amino-4-hydroxy-6-hydroxymethyl-7,8-dihydropteridine diphosphate from 7,8-dihydroneopterin triphosphate
Step 3 of 4: dihydroneopterin aldolase (EC 4.1.2.25); 7,8-dihydroneopterin epimerase (EC 5.1.99.8). Genes: EDC91_10419 (A0A4R2FF31)
  7,8-dihydroneopterin = 6-hydroxymethyl-7,8-dihydropterin + glycolaldehyde [RHEA:10540]
  7,8-dihydroneopterin = 7,8-dihydromonapterin [RHEA:45328]

Sub-pathway: 7,8-dihydrofolate from 2-amino-4-hydroxy-6-hydroxymethyl-7,8-dihydropteridine diphosphate and 4-aminobenzoate
Step 1 of 2: dihydropteroate synthase (EC 2.5.1.15). Genes: EDC91_12325 (A0A4R2FHJ9)
  (7,8-dihydropterin-6-yl)methyl diphosphate + 4-aminobenzoate = 7,8-dihydropteroate + diphosphate [RHEA:19949]
Step 2 of 2: tetrahydrofolate synthase (EC 6.3.2.17); dihydrofolate synthase (EC 6.3.2.12). Genes: EDC91_11164 (A0A4R2FAZ1)
  (6S)-5,6,7,8-tetrahydrofolyl-(gamma-L-Glu)(n) + L-glutamate + ATP = (6S)-5,6,7,8-tetrahydrofolyl-(gamma-L-Glu)(n+1) + ADP + phosphate + H(+) [RHEA:10580]
  7,8-dihydropteroate + L-glutamate + ATP = 7,8-dihydrofolate + ADP + phosphate + H(+) [RHEA:23584]
  10-formyltetrahydrofolyl-(gamma-L-Glu)(n) + L-glutamate + ATP = 10-formyltetrahydrofolyl-(gamma-L-Glu)(n+1) + ADP + phosphate + H(+) [RHEA:51904]
  (6R)-5,10-methylenetetrahydrofolyl-(gamma-L-Glu)(n) + L-glutamate + ATP = (6R)-5,10-methylenetetrahydrofolyl-(gamma-L-Glu)(n+1) + ADP + phosphate + H(+) [RHEA:51912]

Sub-pathway: 5,6,7,8-tetrahydrofolate from 7,8-dihydrofolate
Step 1 of 1: dihydrofolate reductase (EC 1.5.1.3). Genes: EDC91_13718 (A0A4R2F5R7)
  (6S)-5,6,7,8-tetrahydrofolate + NADP(+) = 7,8-dihydrofolate + NADPH + H(+) [RHEA:15009]

Not placed at a step:
Other members. Genes: EDC91_12437 (A0A4R2F5P0), EDC91_10420 (A0A4R2FJA8)
